Phenylalanine metabolism - Billgrantia tianxiuensis
KEGG pathway htx00360
Organism: Billgrantia tianxiuensis (Prokaryotes > Bacteria > other Gammaproteobacteria > Billgrantia)
The steps and any description are KEGG's general ones. This genome's genes are matched to them by orthology.
Only part of this genome's gene assignments is listed here.
Class: Metabolism > Amino acid metabolism

## Reactions
  trans-3-Hydroxycinnamate => trans-2,3-Dihydroxycinnamate. trans-3-Hydroxycinnamate + Oxygen + NADH + H+ <=> trans-2,3-Dihydroxycinnamate + H2O + NAD+ (R06787, EC 1.14.13.127). Catalysed by 3-(3-hydroxy-phenyl)propionate hydroxylase: EKK97_00550.
  2-Hydroxy-2,4-pentadienoate => 4-Hydroxy-2-oxopentanoate. 2-Hydroxy-2,4-pentadienoate + H2O <=> 4-Hydroxy-2-oxopentanoate (R02601, EC 4.2.1.80). Catalysed by 2-keto-4-pentenoate hydratase: EKK97_09970.
  4-Hydroxy-2-oxopentanoate => Acetaldehyde. Acetaldehyde + Pyruvate <=> 4-Hydroxy-2-oxopentanoate (R00750, EC 4.1.3.39). Catalysed by 4-hydroxy 2-oxovalerate aldolase: dmpG (EKK97_09990).
  Phenylacetic acid => Phenylacetyl-CoA. ATP + Phenylacetic acid + CoA <=> AMP + Diphosphate + Phenylacetyl-CoA (R02539, EC 6.2.1.30). Catalysed by phenylacetate-CoA ligase: paaF (EKK97_00445).
  Phenylacetyl-CoA => 2-(1,2-Epoxy-1,2-dihydrophenyl)acetyl-CoA. Phenylacetyl-CoA + Oxygen + NADPH + H+ <=> 2-(1,2-Epoxy-1,2-dihydrophenyl)acetyl-CoA + H2O + NADP+ (R09838, EC 1.14.13.149). Catalysed by ring-1,2-phenylacetyl-CoA epoxidase subunit PaaA: EKK97_00440; ring-1,2-phenylacetyl-CoA epoxidase subunit PaaC: paaI (EKK97_00430); ring-1,2-phenylacetyl-CoA epoxidase subunit PaaD: paaJ (EKK97_00425); ring-1,2-phenylacetyl-CoA epoxidase subunit PaaE: paaK (EKK97_00420).
  (3S)-3-Hydroxyadipyl-CoA => 3-Oxoadipyl-CoA. (3S)-3-Hydroxyadipyl-CoA + NAD+ <=> 3-Oxoadipyl-CoA + NADH + H+ (R06941, EC 1.1.1.157). Catalysed by 3-hydroxybutyryl-CoA dehydrogenase: paaC (EKK97_00460), EKK97_07200, EKK97_11585.
  3-(3-Hydroxyphenyl)propanoic acid => 3-(2,3-Dihydroxyphenyl)propanoate. 3-(3-Hydroxyphenyl)propanoic acid + Oxygen + NADH + H+ <=> 3-(2,3-Dihydroxyphenyl)propanoate + H2O + NAD+ (R06786, EC 1.14.13.127). Catalysed by 3-(3-hydroxy-phenyl)propionate hydroxylase: EKK97_00550.
  Phenylacetyl-CoA => Phenylacetic acid. Phenylacetyl-CoA + H2O <=> Phenylacetic acid + CoA (R09840, EC 3.1.2.-). Catalysed by acyl-CoA thioesterase: paaI (EKK97_00455).
  Phenylpyruvate <=> L-Phenylalanine. L-Phenylalanine + 2-Oxoglutarate <=> Phenylpyruvate + L-Glutamate (R00694, EC 2.6.1.1, 2.6.1.9). Catalysed by aspartate aminotransferase: EKK97_14185; histidinol-phosphate aminotransferase: EKK97_21880.
  Phenylpyruvate => 2-Hydroxyphenylacetate. Phenylpyruvate + Oxygen <=> 2-Hydroxyphenylacetate + CO2 (R01372, EC 1.13.11.27). Catalysed by 4-hydroxyphenylpyruvate dioxygenase: hppD (EKK97_10285).
  Phenylacetaldehyde <=> Phenylacetic acid. Phenylacetaldehyde + NAD+ + H2O <=> Phenylacetic acid + NADH + H+ (R02536, EC 1.2.1.39). Catalysed by phenylacetaldehyde dehydrogenase: EKK97_00340.
  2-Phenylacetamide => Phenylacetic acid. 2-Phenylacetamide + H2O <=> Phenylacetic acid + Ammonia (R02540, EC 3.5.1.4). Catalysed by amidase: EKK97_16895, EKK97_21060.
  L-Phenylalanine => 2-Phenylacetamide. L-Phenylalanine + Oxygen <=> 2-Phenylacetamide + CO2 (R00698, EC 1.11.1.21). Catalysed by catalase-peroxidase: katG (EKK97_06965).
  L-Phenylalanine => L-Tyrosine. Tetrahydrobiopterin + L-Phenylalanine + Oxygen <=> Dihydrobiopterin + L-Tyrosine + H2O (R01795, EC 1.14.16.1). Catalysed by phenylalanine-4-hydroxylase: EKK97_10170.
  Phenylethyl alcohol <=> Phenylacetaldehyde. Phenylethyl alcohol + NAD+ <=> Phenylacetaldehyde + NADH + H+ (R02611, EC 1.1.1.90). Catalysed by aryl-alcohol dehydrogenase: EKK97_21205.
